Beta-alanine metabolism in Turicibacter sanguinis ERR1022367
Subsystem of AGORA2 Turicibacter sanguinis ERR1022367, a genome-scale metabolic model of Turicibacter sanguinis ERR1022367, version 2.01. It holds 3 reactions and 1 gene.

reaction | equation | compartment | EC | gene rule | PMID
Aminobutyraldehyde Dehydrogenase | 4-Aminobutanal + H2O + NAD+ => 4-Aminobutanoate + 2 H+ + NADH | cytosol | 1.2.1.-, 1.2.1.19, 1.2.1.3 | ERR1022367.contigs.RAST.CDS.1742 | -
4-Aminobutyraldehyde:nad[c]+ oxidoreductase | 4-Aminobutanal + H2O + NADP+ <=> 4-Aminobutanoate + 2 H+ + NADPH | cytosol | 1.2.1.3 | ERR1022367.contigs.RAST.CDS.1742 | -
Beta-Aminopropion Aldehyde:NAD+ Oxidoreductase | beta-Aminopropion aldehyde + H2O + NAD+ => beta-alanine + 2 H+ + NADH | cytosol | - | ERR1022367.contigs.RAST.CDS.1742 | -